# Vesicle trafficking > post-Golgi trafficking > vesicle tethering > HOPS/CORVET tethering complexes

Organism: Chlamydomonas reinhardtii
Source: MapMan bin assignment (PLAZA 5.0)

Vesicle trafficking > post-Golgi trafficking > vesicle tethering > HOPS/CORVET tethering complexes > component VPS11 (1):
CHLRE_02g095074v5

Vesicle trafficking > post-Golgi trafficking > vesicle tethering > HOPS/CORVET tethering complexes > component VPS16/VCL1 (1):
CHLRE_03g199311v5

Vesicle trafficking > post-Golgi trafficking > vesicle tethering > HOPS/CORVET tethering complexes > component VPS18 (1):
CHLRE_07g328550v5

Vesicle trafficking > post-Golgi trafficking > vesicle tethering > HOPS/CORVET tethering complexes > component VPS33 (1):
CHLRE_12g515550v5

Vesicle trafficking > post-Golgi trafficking > vesicle tethering > HOPS/CORVET tethering complexes > HOPS-specific component VPS41/VAM2 (1):
- CHLRE_03g209281v5 (uncharacterized protein)

Vesicle trafficking > post-Golgi trafficking > vesicle tethering > HOPS/CORVET tethering complexes > CORVET-specific component VPS3 (1):
- CHLRE_17g709400v5 (uncharacterized protein)

Identifier: 22.3.4.9
Parent bin: Vesicle trafficking > post-Golgi trafficking > vesicle tethering
Child terms with annotated genes: Vesicle trafficking > post-Golgi trafficking > vesicle tethering > HOPS/CORVET tethering complexes > component VPS11 (1); Vesicle trafficking > post-Golgi trafficking > vesicle tethering > HOPS/CORVET tethering complexes > component VPS16/VCL1 (1); Vesicle trafficking > post-Golgi trafficking > vesicle tethering > HOPS/CORVET tethering complexes > component VPS18 (1); Vesicle trafficking > post-Golgi trafficking > vesicle tethering > HOPS/CORVET tethering complexes > component VPS33 (1); Vesicle trafficking > post-Golgi trafficking > vesicle tethering > HOPS/CORVET tethering complexes > HOPS-specific component VPS41/VAM2 (1); Vesicle trafficking > post-Golgi trafficking > vesicle tethering > HOPS/CORVET tethering complexes > CORVET-specific component VPS3 (1)
